tetrahydrofolate salvage from 5,10-methenyltetrahydrofolate

Organism: Olea europaea var. sylvestris
Source: Oeuropaea_sylvestrisCyc enzyme list, placed on PMN pathways by enzyme name (computationally predicted pathway/genome database)

Identifier: PWY-6613
Synonyms: folic acid salvage; folate salvage; THF salvage
Pathway class: Folate Biosynthesis
Linked pathways: 5,6,7,8-tetrahydrofolate -> folate polyglutamylation
Evidence in the reference record: experimental

Summary (from the reference record of this pathway):
General Background

Tetrahydrofolate (vitamin B9) and its derivatives, commonly termed folates, are essential cofactors that facilitate the transfer of one-carbon units from donor molecules into important biosynthetic pathways leading to methionine, purine, and pyrimidine biosynthesis. Folates also mediate the interconversion of serine and glycine, play a role in histidine catabolism [PMID 11001804], and in plants are also involved in photorespiration, amino acid metabolism and chloroplastic protein biosynthesis [PMID 11960743] [PMID 12644692].

Folates are abundant in green leaves, and folic acid was initially isolated from a large amount (four tons) of spinach leaves. The name folate is derived from the Latin folium (leaf) [PMID 3067148].

Folates are modified by the addition of glutamate moieties conjugated one to another via a series of γ-glutamyl links to form an oligo-γ-glutamyl tail. The polyglutamylated forms are usually preferred by the enzymes that use folates since the turnover rate of those compounds is markedly increased [PMID 9190084]. In addition, in eukaryotic cells the glutamylated forms of folate facilitate the retention of the vitamin within the cell and its subcellular compartments [PMID 1916088].

tetrahydropteroyl mono-L-glutamate (H4PteGlu1) is merely the parent structure of this large family of coenzymes. Members of the family differ in the oxidation state of the pteridine ring, the character of the one-carbon substituent at the N5 and N10 positions (see folate transformations I), and the number of conjugated glutamate residues (see folate polyglutamylation).

About This Pathway

While plants and many microorganisms can synthesize folate coenzymes by the de novo synthesis pathway (see superpathway of tetrahydrofolate biosynthesis), many of them are also capable of salvaging folate from different varieties, such as the 5,10-methenyl form, or the 5- or 10-formyl forms. This pathway describes the conversion of pre-existing 5,10-methylene-tetrahydrofolate and N10-formyl-tetrahydrofolate to tetrahydrofolate.

As vertebrates are not able to synthesize folate in vivo, they are absolutely dependent on nutritional sources, making folate a vitamin. Food folates exist mainly as the polyglutamylated forms N5-methyl-tetrahydrofolate and N10-formyl-tetrahydrofolate (formyl-H4PteGlun) [PMID 405403]. The polyglutamyl folates are first hydrolyzed to monoglutamate forms by γ-glutamyl hydrolase, and subsequently metabolized into N5-methyl-tetrahydropteroyl mono-L-glutamate. More about that process is found at the pathway glutamate removal from folates.

Insufficient supply of the vitamin in vertebrates leads to anemia in adults, and has been shown to cause neural tube malformation in human embryos [PMID 11744531]. In addition, folate defficiency has been linked to a number of other birth defects, several types of cancer, dementia, affective disorders, Down's syndrom, and serious conditions affecting pregnancy outcome (for a review, see [PMID 11001804]).

Reactions in order:
1. a 5,10-methenyltetrahydrofolate + H2O <=> an N10-formyltetrahydrofolate + H+ (EC 3.5.4.9; METHENYLTHFCYCLOHYDRO-RXN)
   enzyme: methenyltetrahydrofolate cyclohydrolase, encoded by Oeu014676.1, Oeu026907.3, Oeu056347.1, Oeu058086.1, Oeu046694.1
2. an N10-formyltetrahydrofolate + N1-(5-phospho-β-D-ribosyl)glycinamide => a tetrahydrofolate + N2-formyl-N1-(5-phospho-β-D-ribosyl)glycinamide + H+ (EC 2.1.2.2; GART-RXN)
   enzyme: phosphoribosylglycinamide formyltransferase, encoded by Oeu044418.1

Genes (6): Oeu014676.1, Oeu026907.3, Oeu056347.1, Oeu058086.1, Oeu046694.1, Oeu044418.1
